Chorismate biosynthesis in Neiella marina

Class: Metabolic intermediate biosynthesis. Proteins placed by automatic annotation (unreviewed entries).

Sub-pathway: chorismate from D-erythrose 4-phosphate and phosphoenolpyruvate
Step 1 of 7: 3-deoxy-7-phosphoheptulonate synthase (EC 2.5.1.54). Genes: GCM10011369_12590 (A0A8J2U417)
  D-erythrose 4-phosphate + phosphoenolpyruvate + H2O = 7-phospho-2-dehydro-3-deoxy-D-arabino-heptonate + phosphate [RHEA:14717]
Step 2 of 7: 3-dehydroquinate synthase (EC 4.2.3.4). Genes: aroB (GCM10011369_01420, A0A8J2U1T6)
  7-phospho-2-dehydro-3-deoxy-D-arabino-heptonate = 3-dehydroquinate + phosphate [RHEA:21968]
Step 3 of 7: 3-dehydroquinate dehydratase (EC 4.2.1.10). Genes: aroQ (GCM10011369_00600, A0A8J2U1N0)
  3-dehydroquinate = 3-dehydroshikimate + H2O [RHEA:21096]
Step 4 of 7: shikimate dehydrogenase (NADP(+)) (EC 1.1.1.25). Genes: aroE (GCM10011369_34440, A0A8J2XRL0)
  shikimate + NADP(+) = 3-dehydroshikimate + NADPH + H(+) [RHEA:17737]
Step 5 of 7: shikimate kinase (EC 2.7.1.71). Genes: aroK (GCM10011369_01410, A0A8J2U1Q9)
  shikimate + ATP = 3-phosphoshikimate + ADP + H(+) [RHEA:13121]
Step 6 of 7: 3-phosphoshikimate 1-carboxyvinyltransferase (EC 2.5.1.19). Genes: aroA (GCM10011369_14470, A0A8J2U4A5)
  3-phosphoshikimate + phosphoenolpyruvate = 5-O-(1-carboxyvinyl)-3-phosphoshikimate + phosphate [RHEA:21256]
Step 7 of 7: chorismate synthase (EC 4.2.3.5). Genes: aroC (GCM10011369_35770, A0A8J2UAU5)
  5-O-(1-carboxyvinyl)-3-phosphoshikimate = chorismate + phosphate [RHEA:21020]
